A KEGG organism pathway
Organism: Aspergillus oryzae (Eukaryotes > Fungi > Ascomycetes > Eurotiomycetes)
The steps and any description are KEGG's general ones. This genome's genes are matched to them by orthology.

Interactions and regulation (reference wiring, genes placed by orthology):
- unnamed protein product binds unnamed protein product.

Genes:
- unnamed protein product (AO090009000296): DNA repair protein RAD50, ABC-type ATPase/SMC superfamily [K10866; EC 3.6.-.-]
- unnamed protein product (AO090023000471): DNA repair exonuclease MRE11 [K10865]
- unnamed protein product (AO090120000393): protein kinase ATM/Tel1, involved in telomere length regulation and DNA repair [K04728; EC 2.7.11.1]
- unnamed protein product (AO090001000225): DNA repair protein RHP57 [K10958]
- unnamed protein product (AO090001000751): single-stranded DNA-binding replication protein A (RPA), large (70 kD) subunit and related ssDNA-binding proteins [K07466]
- unnamed protein product (AO090023000503): single-stranded DNA-binding replication protein A (RPA), medium (30 kD) subunit [K10739]
- unnamed protein product (AO090038000386): DNA repair protein RAD51/RHP55 [K04482]
- unnamed protein product (AO090023000890): DNA repair and recombination protein RAD52/RAD22 [K10873]
- unnamed protein product (AO090003000413): DNA repair protein, SNF2 family [K10875; EC 5.6.2.-]
- unnamed protein product (AO090005001213): DNA repair protein, SNF2 family [K10877; EC 5.6.2.-]
- unnamed protein product (AO090102000174): DNA polymerase delta, catalytic subunit [K02327; EC 2.7.7.7]
- unnamed protein product (AO090102000153): predicted protein [K03504]
- unnamed protein product (AO090023000217): predicted protein [K03505]
- unnamed protein product (AO090003000299): ATP-dependent DNA helicase [K10901; EC 5.6.2.4]
- unnamed protein product (AO090026000611): DNA topoisomerase III alpha [K03165; EC 5.6.2.1]
- unnamed protein product (AO090012000847): endonuclease MUS81 [K08991; EC 3.1.22.-]
- unnamed protein product (AO090120000462): predicted protein [K10882; EC 3.1.22.-]

The pathway described above: Homologous recombination - Aspergillus oryzae
KEGG pathway aor03440
Class: Genetic Information Processing > Replication and repair

Homologous recombination (HR) is essential for the accurate repair of DNA double-strand breaks (DSBs), potentially lethal lesions. HR takes place in the late S-G2 phase of the cell cycle and involves the generation of a single-stranded region of DNA, followed by strand invasion, formation of a Holliday junction, DNA synthesis using the intact strand as a template, branch migration and resolution. It is investigated that RecA/Rad51 family proteins play a central role. The breast cancer susceptibility protein Brca2 and the RecQ helicase BLM (Bloom syndrome mutated) are tumor suppressors that maintain genome integrity, at least in part, through HR.
